Inorganic Ion Transport and Metabolism in Gordonia kroppenstedtii DSM 45133 NP8 5
Subsystem of EMBL GEMs Gordonia kroppenstedtii DSM 45133 NP8 5, a genome-scale metabolic model of Gordonia kroppenstedtii DSM 45133 NP8 5. It holds 22 reactions and 14 genes.
The model file names no subsystems; reactions are grouped by the subsystem or pathway that their identifiers have in BiGG, VMH, KEGG or MetaCyc, so a group may be only a fragment of its pathway.

- Arsenate + 2 Reduced glutathione => Arsenite + Oxidized glutathione + H2O in the cytosol. Arsenate reductase (EC 1.20.4.1), encoded by WP_026303164.1.
- Cadmium [periplasm] => Cadmium [cytosol]. Cadmium (+2) transport in via permease (no H+), no gene assigned.
- H+ [cytosol] + 2 Chloride [periplasm] => 2 Chloride [cytosol] + H+ [periplasm]. Chloride transport out via proton antiport (2:1) (periplasm), encoded by WP_018177789.1.
- ATP [cytosol] + Co2+ [cytosol] + H2O [cytosol] => ADP [cytosol] + H+ [cytosol] + Phosphate [cytosol] + Co2+ [periplasm]. Cobalt (Co+2) ABC transporter (periplasm), encoded by WP_026303444.1.
- Enterochelin + UDPglucose => H+ + UDP + Enterobactin monoglycosylated in the cytosol. Glycosyl transferase, no gene assigned.
- UDPglucose + Enterobactin monoglycosylated => H+ + UDP + Salmochelin-S4 in the cytosol. Glycosyl transferase, no gene assigned.
- Reduced FMN + Isethionic acid + O2 => FMN + Glycolaldehyde + H+ + H2O + Sulfite in the cytosol. FMNH2-dependent monooxygenase (EC 1.14.14.5), encoded by WP_018180420.1.
- Reduced FMN + Methanesulfonate + O2 => Formaldehyde + FMN + H+ + H2O + Sulfite in the cytosol. FMNH2-dependent monooxygenase (methanesulfonate) (EC 1.14.14.5), encoded by WP_018180420.1.
- Ethanesulfonate + Reduced FMN + O2 => Acetaldehyde + FMN + H+ + H2O + Sulfite in the cytosol. FMNH2-dependent monooxygenase (ethanesulfonate), encoded by WP_018180420.1.
- Butanesulfonate + Reduced FMN + O2 => Butanal + FMN + H+ + H2O + Sulfite in the cytosol. FMNH2-dependent monooxygenase (butanesulfonate) (EC 1.14.14.5), encoded by WP_018180420.1.
- ATP [cytosol] + H2O [cytosol] + Fe2+ [periplasm] => ADP [cytosol] + Fe2+ [cytosol] + H+ [cytosol] + Phosphate [cytosol]. Iron (II) transport via ABC system (periplasm), encoded by WP_026303319.1 or WP_026303627.1.
- Fe2+ [periplasm] + H+ [periplasm] => Fe2+ [cytosol] + H+ [cytosol]. Iron (II) transport in via proton symport (periplasm), encoded by WP_018178398.1.
- Enterochelin [periplasm] + H+ [periplasm] => H+ [cytosol] + Enterochelin [extracellular space]. Enterochelin transport (secretion periplasm), encoded by WP_026303260.1.
- 4 Fe2+ + 4 H+ + O2 => 4 Fe3+ + 2 H2O in the periplasm. Ferroxidase (EC 1.16.3.1), no gene assigned.
- ATP [cytosol] + H2O [cytosol] + Magnesium [periplasm] => ADP [cytosol] + H+ [cytosol] + Magnesium [cytosol] + Phosphate [cytosol]. Magnesium (Mg+2) ABC transporter (ubtake, periplasm) (EC 3.6.3.2), encoded by WP_018178408.1 or WP_018180852.1.
- Sodium [cytosol] + 2 H+ [periplasm] => 2 H+ [cytosol] + Sodium [periplasm]. Sodium proton antiporter (H:NA is 2) (periplasm), encoded by WP_026303771.1.
- Sodium [cytosol] + H+ [periplasm] => H+ [cytosol] + Sodium [periplasm]. Sodium transport out via proton antiport (cytoplasm to periplasm), encoded by WP_018178516.1.
- Ammonium [periplasm] <=> Ammonium [cytosol]. Ammonia reversible transport (periplasm), spontaneous (no gene).
- O2 [periplasm] <=> O2 [cytosol]. O2 transport via diffusion (periplasm), spontaneous (no gene).
- H+ [periplasm] + Salmochelin-S4 [periplasm] => H+ [cytosol] + Salmochelin-S4 [extracellular space]. Salmochelin S4 transport secretion periplasm, no gene assigned.
- H+ [periplasm] + Potassium [periplasm] => H+ [cytosol] + Potassium [cytosol]. Potassium transport in via proton symport (periplasm), encoded by WP_018180930.1 or WP_026303680.1.
- Potassium [cytosol] + H+ [periplasm] => H+ [cytosol] + Potassium [periplasm]. Potassium transport out via proton antiport (periplasm), encoded by WP_018178516.1.

Genes: WP_026303164.1, WP_018177789.1, WP_026303444.1, WP_018180420.1, WP_026303319.1, WP_026303627.1, WP_018178398.1, WP_026303260.1, WP_018180930.1, WP_026303680.1, WP_018178516.1, WP_018178408.1, WP_018180852.1, WP_026303771.1